One subsystem of Path2Models BMID000000142098, a genome-scale metabolic model of Mycobacterium liflandii (strain 128FXT): 1 reaction and 3 genes.
The model assigns no subsystems; reactions are grouped by the KEGG pathway of their KEGG reaction, so a group may be only a fragment of its pathway. Arrows are two-way because the pipeline did not curate directions.

reaction | equation | compartment | EC | gene rule | PMID
Acetyl-CoA:carbon-dioxide ligase (ADP-forming) | H(+) + malonyl-CoA(5-) + ADP + phosphate ⇌ acetyl-CoA(4-) + ATP + bicarbonate | intracellular | 6.4.1.2 | MULP_04836 or MULP_01411 or MULP_04094 | -

Genes: MULP_04836, MULP_01411, MULP_04094

Subsystem: Aflatoxin biosynthesis